Organism: Tripterygium wilfordii
Source: MapMan bin assignment (PLAZA 5.0)

Genes assigned to this bin (2):
- TWI53G0221
- TWI73G0434

MapMan bin: Protein biosynthesis > organelle machinery > plastidial ribosome > large ribosomal subunit proteome > component psRPL28
Identifier: 17.7.2.1.24
Parent bin: Protein biosynthesis > organelle machinery > plastidial ribosome > large ribosomal subunit proteome
